Organism: Saccharum spontaneum
Source: MapMan bin assignment (PLAZA 5.0)

Genes assigned to this bin (2):
- Sspon.03G0007340-1A
- Sspon.03G0007340-2C

MapMan bin: Protein homeostasis > protein quality control > ER Quality Control (ERQC) machinery > BiP chaperone system > co-chaperone (P58/ERdj6)
Identifier: 19.1.1.2.3
Parent bin: Protein homeostasis > protein quality control > ER Quality Control (ERQC) machinery > BiP chaperone system
